Polypeptide chain elongation in Paraburkholderia atlantica

Class: Protein biosynthesis. Proteins placed by automatic annotation (unreviewed entries).

Other members. Genes: efp (HDG40_003110, D5WAA1)
